Organism: Theobroma cacao

Inferred computationally, by protein orthology, from the curated rice pathway; names of forms and residue numbers follow that pathway's proteins.

Steps (the source gives no order):

Reaction 1: RBOH generate superoxide from oxygen in plastid
Inputs: NADPH [plastid stroma] + 2 O2 [plastid]
Outputs: H+ [plastid stroma] + NADP+ [plastid stroma] + 2 O2.- [chloroplast]
Catalysed by: RBOH / NADPH oxidase [chloroplast thylakoid membrane], superoxide-generating NAD(P)H oxidase activity (EC 1.6.3)
Where:
  O2.- = superoxide
  RBOH / NADPH oxidase = any of RBOHE, RBOHF
Leads on, in another pathway, to: Superoxide dismutase plastid

Reaction 2: RBOHs generate superoxide from oxygen during respiration in the mitochondria
Inputs: NADPH + 2 O2
Outputs: H+ + NADP+ + 2 O2.-
Location: mitochondrial matrix
Catalysed by: RBOH / NADPH oxidases [mitochondrion], superoxide-generating NAD(P)H oxidase activity (EC 1.6.3)
Where:
  RBOH / NADPH oxidases = any of TCM_016350, TCM_037473
Leads on, in another pathway, to: Superoxide dismutase mt

Reaction 3: RBOHs generate superoxide from oxygen in plasma membrane
Inputs: O2 + NADPH
Outputs: NADP+ + H+ + O2.-
Location: cytosol
Catalysed by: TCM_026646 [plasma membrane], superoxide-generating NAD(P)H oxidase activity (EC 1.6.3)
Leads on, in another pathway, to: Superoxide dismutase cytosol

Reaction 4: Phosphorylation of RBOHH
Inputs: ATP [cytosol] + TCM_026646 [plasma membrane]
Outputs: ADP [cytosol] + phospho-TCM_026646 [plasma membrane]
Catalysed by: CPK 5/13 [cytosol], obsolete calcium-dependent protein kinase activity
Where:
  phospho-TCM_026646: with phosphorylated residue
  CPK 5/13 = any of CPK13, CPK5

Genes (3): TCM_016350, TCM_026646, TCM_037473
Oryza sativa Japonica Group genes: CPK13, CPK5, RBOHE, RBOHF

Pathway: Generation of superoxide radicals
Plant Reactome R-TCA-9607185

Part of: Reactive oxygen species (ROS) homeostasis